Organism: Oryza brachyantha
Source: MapMan bin assignment (PLAZA 5.0)

Genes assigned to this bin (1):
- LOC102706952 (187-kDa microtubule-associated protein AIR9)

MapMan bin: Cell cycle organisation > cytokinesis > cell-plate formation > cell plate maturation factor (AIR9)
Identifier: 13.4.2.5
Parent bin: Cell cycle organisation > cytokinesis > cell-plate formation
